One subsystem of EMBL GEMs Nitrosomonas ureae Nm10, a genome-scale metabolic model of Nitrosomonas ureae Nm10: 29 reactions and 23 genes.
The model file names no subsystems; reactions are grouped by the subsystem or pathway that their identifiers have in BiGG, VMH, KEGG or MetaCyc, so a group may be only a fragment of its pathway.

- Arsenate + 2 Reduced glutathione => Arsenite + Oxidized glutathione + H2O in the cytosol. Arsenate reductase (EC 1.20.4.1), encoded by WP_062557846.1.
- Calcium [cytosol] + Sodium [periplasm] <=> Sodium [cytosol] + Calcium [periplasm]. Calcium / sodium antiporter (1:1), encoded by WP_062557689.1.
- Cadmium [periplasm] => Cadmium [cytosol]. Cadmium (+2) transport in via permease (no H+), encoded by WP_062558705.1.
- H+ [cytosol] + 2 Chloride [periplasm] => 2 Chloride [cytosol] + H+ [periplasm]. Chloride transport out via proton antiport (2:1) (periplasm), no gene assigned.
- Co2+ [periplasm] => Co2+ [cytosol]. Cobalt transport in via permease (no H+), encoded by WP_062558705.1.
- 4 Cu+ + 4 H+ + O2 => 4 Cu2+ + 2 H2O in the periplasm. Cuprous Oxidase (Cu+1) (EC 1.16.3), encoded by WP_062559579.1 or WP_062559770.1.
- Cu2+ [periplasm] => Cu2+ [cytosol]. Copper transport in via permease (no H+), encoded by WP_062558705.1.
- ATP [cytosol] + Cu2+ [cytosol] + H2O [cytosol] => ADP [cytosol] + H+ [cytosol] + Phosphate [cytosol] + Cu2+ [periplasm]. Copper (Cu+2) ABC transporter (periplasm) (EC 3.6.3.4), encoded by WP_062558669.1.
- ATP [cytosol] + H2O [cytosol] + Fe2+ [periplasm] => ADP [cytosol] + Fe2+ [cytosol] + H+ [cytosol] + Phosphate [cytosol]. Iron (II) transport via ABC system (periplasm), encoded by WP_062559255.1.
- Fe2+ [periplasm] => Fe2+ [cytosol]. Iron (+2) transport in via permease (no H+), encoded by WP_062558705.1.
- ATP [cytosol] + H2O [cytosol] + Fe-enterobactin [periplasm] => ADP [cytosol] + Fe-enterobactin [cytosol] + H+ [cytosol] + Phosphate [cytosol]. Fe-enterobactin transport via ABC system (periplasm) (EC 3.6.3.34), no gene assigned.
- 2 Fe-enterobactin + Reduced FMN => 2 Enterochelin + 2 Fe2+ + FMN + 2 H+ in the cytosol. Fe-enterobactin reduction (Fe(III)-unloading), no gene assigned.
- Enterochelin [periplasm] + H+ [periplasm] => H+ [cytosol] + Enterochelin [extracellular space]. Enterochelin transport (secretion periplasm), encoded by WP_062558332.1 or WP_062559132.1.
- 4 Fe2+ + 4 H+ + O2 => 4 Fe3+ + 2 H2O in the periplasm. Ferroxidase (EC 1.16.3.1), encoded by WP_062559579.1 or WP_062559770.1.
- ATP [cytosol] + H2O [cytosol] + Fe3+ [periplasm] => ADP [cytosol] + Fe3+ [cytosol] + H+ [cytosol] + Phosphate [cytosol]. Iron (III) transport via ABC system (periplasm to cytoplasm) (EC 3.6.3.30), encoded by WP_062557682.1 and WP_062559463.1 and WP_062560198.1.
- ATP [cytosol] + H2O [cytosol] + Magnesium [periplasm] => ADP [cytosol] + H+ [cytosol] + Magnesium [cytosol] + Phosphate [cytosol]. Magnesium (Mg+2) ABC transporter (ubtake, periplasm) (EC 3.6.3.2), encoded by WP_062558765.1.
- Mn2+ [periplasm] => Mn2+ [cytosol]. Manganese transport in via permease (no H+), encoded by WP_062558705.1.
- ATP [cytosol] + H2O [cytosol] + Molybdate [periplasm] => ADP [cytosol] + H+ [cytosol] + Molybdate [cytosol] + Phosphate [cytosol]. Molybdate transport via ABC system (periplasm) (EC 3.6.3.29), encoded by WP_062559994.1 and WP_062559996.1 and WP_062559997.1 and WP_062559998.1.
- Ammonium [periplasm] <=> Ammonium [cytosol]. Ammonia reversible transport (periplasm), spontaneous (no gene).
- O2 [periplasm] <=> O2 [cytosol]. O2 transport via diffusion (periplasm), spontaneous (no gene).
- ATP [cytosol] + H2O [cytosol] + Phosphate [periplasm] => ADP [cytosol] + H+ [cytosol] + 2 Phosphate [cytosol]. Phosphate transport via ABC system (uptake, periplasm) (EC 3.6.3.27), encoded by WP_062559132.1 and WP_062559133.1 and WP_062559134.1 and WP_062560170.1.
- ATP [cytosol] + H2O [cytosol] + Salmochelin-S4-Fe-III [periplasm] => ADP [cytosol] + H+ [cytosol] + Phosphate [cytosol] + Salmochelin-S4-Fe-III [cytosol]. Salmochelin S4 Fe III transport via ABC system periplasm, no gene assigned.
- Reduced FMN + 2 Salmochelin-S4-Fe-III => 2 Fe2+ + FMN + 2 H+ + 2 Salmochelin-S4 in the cytosol. Salmochelin S4 Fe III reduction Fe III unloading, no gene assigned.
- H+ [periplasm] + Salmochelin-S4 [periplasm] => H+ [cytosol] + Salmochelin-S4 [extracellular space]. Salmochelin S4 transport secretion periplasm, no gene assigned.
- ATP [cytosol] + H2O [cytosol] + Sulfate [periplasm] => ADP [cytosol] + H+ [cytosol] + Phosphate [cytosol] + Sulfate [cytosol]. Sulfate transport via ABC system (periplasm) (EC 3.6.3.25), encoded by WP_062559994.1 and WP_062559996.1 and WP_062559997.1 and WP_062559998.1.
- ATP [cytosol] + H2O [cytosol] + Thiosulfate [periplasm] => ADP [cytosol] + H+ [cytosol] + Phosphate [cytosol] + Thiosulfate [cytosol]. Thiosulfate transport via ABC system (periplasm) (EC 3.6.3.25), encoded by WP_062559994.1 and WP_062559996.1 and WP_062559997.1 and WP_062559998.1.
- Zinc [periplasm] => Zinc [cytosol]. Zinc transport in via permease (no H+), encoded by WP_062558705.1.
- H+ [periplasm] + Potassium [periplasm] => H+ [cytosol] + Potassium [cytosol]. Potassium transport in via proton symport (periplasm), encoded by WP_062558719.1 or (WP_062558719.1 and WP_062558720.1).
- Potassium [cytosol] + H+ [periplasm] => H+ [cytosol] + Potassium [periplasm]. Potassium transport out via proton antiport (periplasm), encoded by WP_062557730.1.

Subsystem: Inorganic Ion Transport and Metabolism